Bacterial secretion system - Tetragenococcus osmophilus
KEGG pathway too03070
Organism: Tetragenococcus osmophilus (Prokaryotes > Bacteria > Bacilli > Tetragenococcus)
Derived from the reference map by orthology, which does not show that the pathway is active here.
Class: Environmental Information Processing > Membrane transport

[Genes]
secE (C7K38_06980): preprotein translocase subunit SecE [K03073]
C7K38_00305: preprotein translocase subunit SecG [K03075]
C7K38_05685: preprotein translocase subunit SecY [K03076]
yajC (C7K38_03550): preprotein translocase subunit YajC [K03210]
C7K38_04425: hypothetical protein [K03217]
C7K38_10900: OxaA precursor [K03217]
C7K38_00170: preprotein translocase subunit SecA [K03070; EC 7.4.2.8]
C7K38_05845: signal recognition particle-docking protein FtsY [K03110]
C7K38_07410: signal recognition particle protein [K03106; EC 3.6.5.4]
